LPS lipid A biosynthesis in Sphingobacterium olei

Class: Bacterial outer membrane biogenesis. Proteins placed by automatic annotation (unreviewed entries).

Member: UDP-3-O-(3-hydroxymyristoyl)glucosamine N-acyltransferase (EC 2.3.1.191). Genes: lpxD (FAZ15_10775, A0A4U0NZX4)
  a UDP-3-O-[(3R)-3-hydroxyacyl]-alpha-D-glucosamine + a (3R)-hydroxyacyl-[ACP] = a UDP-2-N,3-O-bis[(3R)-3-hydroxyacyl]-alpha-D-glucosamine + holo-[ACP] + H(+) [RHEA:53836]
